Organism: Phyllostachys edulis
Source: MapMan bin assignment (PLAZA 5.0)

Genes assigned to this bin (5):
PH02Gene13154, PH02Gene08753, PH02Gene12180, PH02Gene46975, PH02Gene12133

MapMan bin: Carbohydrate metabolism > oxidative pentose phosphate pathway > non-oxidative phase > ribose 5-phosphate isomerase
Identifier: 3.9.2.1
Parent bin: Carbohydrate metabolism > oxidative pentose phosphate pathway > non-oxidative phase
